Thiamine metabolism - Pseudomonas fitomaticsae
KEGG pathway pfit00730
Organism: Pseudomonas fitomaticsae (Prokaryotes > Bacteria > other Gammaproteobacteria > Pseudomonas)
Projected from a reference pathway through KEGG orthologs, so not all of it need apply to this organism.
Class: Metabolism > Metabolism of cofactors and vitamins

## Thiamine biosynthesis, prokaryotes, AIR (+ DXP/glycine) => TMP/TPP (module M00895, partly present)
1) Sulfur-carrier protein => Adenylyl-[sulfur-carrier protein]. Reaction R07459. No gene is listed for this step.
2) Adenylyl-[sulfur-carrier protein] => Thiocarboxy-[sulfur-carrier protein]. [Enzyme]-S-sulfanylcysteine + Adenylyl-[sulfur-carrier protein] + Reduced acceptor <=> AMP + Thiocarboxy-[sulfur-carrier protein] + [Enzyme]-cysteine + Acceptor (R07461, EC 2.8.1.4). Catalysed by tRNA uracil 4-sulfurtransferase: thiI (KJY40_02700).
3) New starting compound: Glycine => Iminoglycine. Glycine + Oxygen <=> Iminoglycine + Hydrogen peroxide (R07463, EC 1.4.3.19). Catalysed by glycine oxidase: thiO (KJY40_25950).
4) 1-Deoxy-D-xylulose 5-phosphate + Iminoglycine + Thiocarboxy-[sulfur-carrier protein] => 2-[(2R,5Z)-2-Carboxy-4-methylthiazol-5(2H)-ylidene]ethyl phosphate. 1-Deoxy-D-xylulose 5-phosphate + Iminoglycine + Thiocarboxy-[sulfur-carrier protein] <=> 2-[(2R,5Z)-2-Carboxy-4-methylthiazol-5(2H)-ylidene]ethyl phosphate + Sulfur-carrier protein + 2 H2O (R10247, EC 2.8.1.10). Catalysed by thiazole synthase: KJY40_28590.
5) 2-[(2R,5Z)-2-Carboxy-4-methylthiazol-5(2H)-ylidene]ethyl phosphate => 2-(2-Carboxy-4-methylthiazol-5-yl)ethyl phosphate. Reaction R09977. No gene is listed for this step.
6) New starting compound: Aminoimidazole ribotide => 4-Amino-2-methyl-5-(phosphooxymethyl)pyrimidine. Aminoimidazole ribotide + S-Adenosyl-L-methionine <=> 4-Amino-2-methyl-5-(phosphooxymethyl)pyrimidine + 5'-Deoxyadenosine + L-Methionine + Formate + CO (R03472, EC 4.1.99.17). Catalysed by phosphomethylpyrimidine synthase: thiC (KJY40_03465).
7) 4-Amino-2-methyl-5-(phosphooxymethyl)pyrimidine => 4-Amino-5-hydroxymethyl-2-methylpyrimidine diphosphate. ATP + 4-Amino-2-methyl-5-(phosphooxymethyl)pyrimidine <=> ADP + 4-Amino-5-hydroxymethyl-2-methylpyrimidine diphosphate (R04509, EC 2.7.4.7). Catalysed by hydroxymethylpyrimidine/phosphomethylpyrimidine kinase: KJY40_26475.
8) 4-Amino-5-hydroxymethyl-2-methylpyrimidine diphosphate + 2-(2-Carboxy-4-methylthiazol-5-yl)ethyl phosphate => Thiamin monophosphate. 4-Amino-5-hydroxymethyl-2-methylpyrimidine diphosphate + 2-(2-Carboxy-4-methylthiazol-5-yl)ethyl phosphate <=> Thiamin monophosphate + Diphosphate + CO2 (R10712, EC 2.5.1.3). Catalysed by thiamine-phosphate pyrophosphorylase: thiE (KJY40_26480).
9) Thiamin monophosphate => Thiamin diphosphate. ATP + Thiamin monophosphate <=> ADP + Thiamin diphosphate (R00617, EC 2.7.4.16). Catalysed by thiamine-monophosphate kinase: thiL (KJY40_26860).

## Thiamine salvage pathway, HMP/HET => TMP (module M00899, partly present)
1) 5-(2-Hydroxyethyl)-4-methylthiazole => 4-Methyl-5-(2-phosphooxyethyl)thiazole. Reaction R04448. No gene is listed for this step.
2) New starting compound: 4-Amino-5-hydroxymethyl-2-methylpyrimidine => 4-Amino-2-methyl-5-(phosphooxymethyl)pyrimidine. ATP + 4-Amino-5-hydroxymethyl-2-methylpyrimidine <=> ADP + 4-Amino-2-methyl-5-(phosphooxymethyl)pyrimidine (R03471, EC 2.7.1.49). Catalysed by hydroxymethylpyrimidine/phosphomethylpyrimidine kinase: KJY40_26475.
3) 4-Amino-2-methyl-5-(phosphooxymethyl)pyrimidine => 4-Amino-5-hydroxymethyl-2-methylpyrimidine diphosphate. Reaction R04509 (KJY40_26475), as in step 7 of module M00895.
4) 4-Amino-5-hydroxymethyl-2-methylpyrimidine diphosphate + 4-Methyl-5-(2-phosphooxyethyl)thiazole => Thiamin monophosphate. 4-Amino-5-hydroxymethyl-2-methylpyrimidine diphosphate + 4-Methyl-5-(2-phosphooxyethyl)thiazole <=> Diphosphate + Thiamin monophosphate (R03223, EC 2.5.1.3). Catalysed by thiamine-phosphate pyrophosphorylase: thiE.

## Further reactions
* Thiamin monophosphate => Thiamine. Thiamin monophosphate + H2O <=> Thiamine + Orthophosphate (R02135, EC 3.1.3.100). Catalysed by ribosome biogenesis GTPase / thiamine phosphate phosphatase: rsgA (KJY40_03615).
* Thiamin diphosphate => Thiamin monophosphate. Thiamin diphosphate + H2O <=> Thiamin monophosphate + Orthophosphate (R00615, EC 3.6.1.-). Catalysed by ribosome biogenesis GTPase / thiamine phosphate phosphatase: rsgA.
* Thiamin diphosphate => Thiamin triphosphate. Thiamin diphosphate + ADP <=> Thiamin triphosphate + AMP (R11319, EC 2.7.4.3). Catalysed by adenylate kinase: adk (KJY40_06530).
* D-Glyceraldehyde 3-phosphate + Pyruvate => 1-Deoxy-D-xylulose 5-phosphate. Pyruvate + D-Glyceraldehyde 3-phosphate <=> 1-Deoxy-D-xylulose 5-phosphate + CO2 (R05636, EC 2.2.1.7). Catalysed by 1-deoxy-D-xylulose-5-phosphate synthase: dxs (KJY40_10570), dxs (KJY40_26825).
* [Enzyme]-cysteine + L-Cysteine => [Enzyme]-S-sulfanylcysteine. [Enzyme]-cysteine + L-Cysteine <=> [Enzyme]-S-sulfanylcysteine + L-Alanine (R07460, EC 2.8.1.7). Catalysed by cysteine desulfurase: KJY40_20215, KJY40_24710.
